Wybutosine-tRNA(Phe) biosynthesis in Aspergillus versicolor CBS 583.65

Class: tRNA modification. Proteins placed by automatic annotation (unreviewed entries).

Member: tRNA 4-demethylwyosine synthase (AdoMet-dependent) (EC 4.1.3.44). Genes: ASPVEDRAFT_158215 (A0A1L9P523)
  N(1)-methylguanosine(37) in tRNA(Phe) + pyruvate + S-adenosyl-L-methionine = 4-demethylwyosine(37) in tRNA(Phe) + 5'-deoxyadenosine + L-methionine + CO2 + H2O [RHEA:36347]
Member: tRNA(Phe) (4-demethylwyosine(37)-C(7)) aminocarboxypropyltransferase (EC 2.5.1.114). Genes: ASPVEDRAFT_218807 (A0A1L9P3X0)
  4-demethylwyosine(37) in tRNA(Phe) + S-adenosyl-L-methionine = 4-demethyl-7-[(3S)-3-amino-3-carboxypropyl]wyosine(37) in tRNA(Phe) + S-methyl-5'-thioadenosine + H(+) [RHEA:36355]
Member: tRNA(Phe) [7-(3-amino-3-carboxypropyl)wyosine(37)-O]-methyltransferase (EC 2.1.1.290); tRNA(Phe) {7-[3-amino-3-(methoxycarbonyl)propyl]wyosine(37)-N}-methoxycarbonyltransferase (EC 2.3.1.231). Genes: ASPVEDRAFT_218294 (A0A1L9P3M0)
  7-[(3S)-3-amino-3-carboxypropyl]wyosine(37) in tRNA(Phe) + S-adenosyl-L-methionine = 7-[(3S)-(3-amino-3-methoxycarbonyl)propyl]wyosine(37) in tRNA(Phe) + S-adenosyl-L-homocysteine [RHEA:36903]
  7-[(3S)-(3-amino-3-methoxycarbonyl)propyl]wyosine(37) in tRNA(Phe) + S-adenosyl-L-methionine + CO2 = wybutosine(37) in tRNA(Phe) + S-adenosyl-L-homocysteine + 2 H(+) [RHEA:37119]
